Organism: Bordetella genomosp. 13. Proteins placed by automatic annotation (unreviewed entries).

Member: phosphatidylglycerol--prolipoprotein diacylglyceryl transferase (EC 2.5.1.145). Genes: lgt (CAL15_20090, A0A1W6ZGJ9)
  L-cysteinyl-[prolipoprotein] + a 1,2-diacyl-sn-glycero-3-phospho-(1'-sn-glycerol) = an S-1,2-diacyl-sn-glyceryl-L-cysteinyl-[prolipoprotein] + sn-glycerol 1-phosphate + H(+) [RHEA:56712]

Pathway: lipoprotein biosynthesis (diacylglyceryl transfer) (protein modification) in Bordetella genomosp. 13.
